Organism: Psilopogon haemacephalus. Proteins placed by automatic annotation (unreviewed entries).

Member: NADP-retinol dehydrogenase (EC 1.1.1.300). Genes: Rdh10 (PSIHAE_R14103, A0A7K9BWU5)
  all-trans-retinol + NADP(+) = all-trans-retinal + NADPH + H(+) [RHEA:25033]

Pathway: retinol metabolism (cofactor metabolism) in Psilopogon haemacephalus.
